EMBL GEMs Sphingobium japonicum UT26S, a genome-scale metabolic model of Sphingobium japonicum UT26S: subsystems with one or two reactions
The model file names no subsystems; reactions are grouped by the subsystem or pathway that their identifiers have in BiGG, VMH, KEGG or MetaCyc, so a group may be only a fragment of its pathway.

Benzoate degradation
1. 3-oxoadipyl-CoA thiolase, EC 2.3.1.174
   CoA + 3-Oxoadipyl-CoA => Acetyl-CoA + Succinyl-CoA  (cytosol)
   Genes: SJA_RS01865 or SJA_RS19200 or SJA_RS08060

Urea cycle and metabolism of amino groups
1. 4-Aminobutyraldehyde:NAD+ oxidoreductase, EC 1.2.1.3
   4-Aminobutanal + H2O + NADP+ => 4-Aminobutanoate + 2 H+ + NADPH  (cytosol)
   Genes: adh

Butanoate metabolism
1. 4-hydroxybutanoyl-CoA dehydratase
   4-Hydroxybutanoyl-CoA => H2O + Vinylacetyl-CoA  (cytosol)
   Genes: SJA_RS18565
2. HCO3 equilibration reaction, EC 4.2.1.1
   CO2 + H2O <=> H+ + Bicarbonate  (cytosol)
   Genes: SJA_RS07960 or SJA_RS12265 or SJA_RS12270 (can also be spontaneous)

Aminosugars metabolism
1. Phosphoacetylglucosamine mutase, EC 5.4.2.3
   N-Acetyl-D-glucosamine 6-phosphate <=> N-Acetyl-D-glucosamine 1-phosphate  (cytosol)

Pyruvate Met
1. Acylphosphatase (2), EC 3.6.1.7
   Acetyl phosphate + H2O => Acetate + H+ + Phosphate  (cytosol)
   Genes: SJA_RS07970

Nucleotides
1. Adenylate kinase (d form)
   DAMP + DATP <=> 2 DADP  (cytosol)
   Genes: SJA_RS03065
2. Sulfate adenylyltransferase, EC 2.7.7.4
   ATP + H+ + Sulfate => Adenosine 5'-phosphosulfate + Diphosphate  (cytosol)
   Genes: cysN and WP_081440716.1

Coenzymes and prosthetic groups
1. 4 amino 5 hydroxymethyl 2 methylpyrimidine synthetase
   5-amino-1-(5-phospho-D-ribosyl)imidazole + H2O => 4-Amino-5-hydroxymethyl-2-methylpyrimidine + Glycolaldehyde + 0.5 O2 + Phosphate  (cytosol)
   Genes: thiC

Purine metabolism (De novo)
1. Phosphoribosylaminoimidazole carboxylase  ATP dependent
   5-amino-1-(5-phospho-D-ribosyl)imidazole + ATP + CO2 + H2O => 5-amino-1-(5-phospho-D-ribosyl)imidazole-4-carboxylate + ADP + 2 H+ + Phosphate  (cytosol)
   Genes: SJA_RS10865 and purE

IMP Biosynthesis
1. Phosphoribosylaminoimidazole carboxylase, EC 4.1.1.21
   5-amino-1-(5-phospho-D-ribosyl)imidazole + CO2 <=> 5-amino-1-(5-phospho-D-ribosyl)imidazole-4-carboxylate + H+  (cytosol)
   Genes: SJA_RS10865 and purE

TCA cycle
1. Pyruvate dehydrogenase (dihydrolipoamide dehydrogenase) reversible, EC 1.8.1.4
   NAD+ + Dihydrolipoamide => H+ + NADH + Lipoamide  (cytosol)
   Genes: lpdA
2. Oxoglutarate dehydrogenase (lipoamide), EC 1.2.4.2
   2-Oxoglutarate + H+ + Lipoamide <=> CO2 + S Succinyldihydrolipoamide  (cytosol)
   Genes: SJA_RS11540

Stickland Reaction
1. D-alanine transaminase, EC 2.6.1.21
   2-Oxoglutarate + D-Alanine <=> D-Glutamate + Pyruvate  (cytosol)
   Genes: SJA_RS00960

1 2 Propanediol Catabolism
1. Alcohol dehydrogenase Propanal, EC 1.1.1.202
   H+ + NADH + Propanal <=> NAD+ + 1-Propanol  (cytosol)
2. Methylmalonate-semialdehyde dehydrogenase (propanol), EC 1.2.1.87
   CoA + NAD+ + Propanal <=> H+ + NADH + Propanoyl-CoA  (cytosol)
   Genes: SJA_RS16915

Redox Metabolism
1. Peroxidase (multiple substrates), EC 1.11.1.7
   Hydrogen peroxide + Methanol => Formaldehyde + 2 H2O  (cytosol)
   Genes: katG
2. Aldehyde dehydrogenase  formaldehyde  NAD, EC 1.2.1.46
   Formaldehyde + H2O + NAD+ => Formate + 2 H+ + NADH  (cytosol)
   Genes: SJA_RS06545

Urea cycle/amino group metabolism
1. Arginase, EC 3.5.3.1
   L-Arginine + H2O => Ornithine + Urea  (cytosol)

Glycine, serine and threonine metabolism
1. Betaine-aldehyde dehydrogenase, EC 1.2.1.8
   Betaine aldehyde + H2O + NAD+ => Glycine betaine + 2 H+ + NADH  (cytosol)

Starch and sucrose metabolism
1. Beta-glucosidase, EC 3.2.1.74
   H2O + Cellobiose => 2 D-Glucose  (cytosol)
   Genes: SJA_RS17890 or SJA_RS18390
2. Alpha glucosidase, EC 3.2.1.20
   H2O + Maltose => 2 D-Glucose  (cytosol)
   Genes: SJA_RS05340

Cellulose Metabolism
1. Celluase
   2 H2O + Cellulose (n=6 repeating units) => 3 Cellobiose  (cytosol)

Other Amino Acid Metabolism
1. Choline dehydrogenase, EC 1.1.1.1
   Choline + NAD+ => Betaine aldehyde + H+ + NADH  (cytosol)
   Genes: SJA_RS11255
2. G glutamyltransferase, EC 2.3.2.2
   L-Alanine + Reduced glutathione => Cys-Gly + 5 L Glutamyl L alanine  (cytosol)
   Genes: SJA_RS17545 and ggt

Alternate Carbon and Nitrogen source, Amines and Polyamines Metabolism
1. CHOLINE-SULFATASE-RXN, EC 3.1.6.6
   H2O + Choline sulfate => Choline + H+ + Sulfate  (cytosol)
   Genes: SJA_RS00675

Purine metabolism
1. Deoxyadenosine kinase, EC 2.7.1.76
   ATP + Deoxyadenosine => ADP + DAMP + H+  (cytosol)

Pyrimidine metabolism
1. DCTP deaminase, EC 3.5.4.13
   CTP + H+ + H2O => Ammonium + UTP  (cytosol)
   Genes: dcd
2. Uridine kinase (ITP:Uridine), EC 2.7.1.48
   ITP + Uridine => H+ + IDP + UMP  (cytosol)

UTP/CTP de novo Synthesis
1. DHORD3, EC 1.3.3.1
   (S)-Dihydroorotate + Menaquinone 6 <=> Orotate + Menaquinol 6  (cytosol)
   Genes: SJA_RS16070

Riboflavin metabolism
1. GTP cyclohydrolase II
   GTP + 3 H2O => Formate + 2 H+ + Diphosphate + 2 5 Diamino 6 hydroxy 4 5 phosphoribosylamino pyrimidine  (cytosol)
   Genes: ribB or ribA or ribB
2. Diaminohydroxyphosphoribosylaminopyrimidine deaminase
   H+ + H2O + 2 5 Diamino 6 hydroxy 4 5 phosphoribosylamino pyrimidine => 5-Amino-6-(5'-phosphoribosylamino)uracil + Ammonium  (cytosol)

Membrane bioenergetics
1. FMN reductase  NADPH dependent
   FMN + H+ + NADPH => NADP+ + Flavin mononucleotide reduced  (cytosol)

Glycolysis
1. GADktpp, EC 1.1.99.3
   FAD [cytosol] + D-Gluconate [periplasm] <=> FADH2 [cytosol] + 2-Dehydro-D-gluconate [periplasm]

Galactose metabolism
1. Galactose 1 phosphate uridylyltransferase, EC 2.7.7.64
   Alpha-D-Galactose 1-phosphate + H+ + UTP <=> Diphosphate + UDPgalactose  (cytosol)

Putative Transporters
1. D-glucarate transport via proton symport, reversible
   D-Glucarate [extracellular space] + H+ [extracellular space] <=> D-Glucarate [cytosol] + H+ [cytosol]
   Genes: WP_013039788.1
2. 4-aminobutyrate/glutamate antiport
   4-Aminobutanoate [cytosol] + L-Glutamate [extracellular space] <=> L-Glutamate [cytosol] + 4-Aminobutanoate [extracellular space]

Glucan Metabolism
1. Glucan hydrolysis by beta-1,4- and beta-1,3 glucosidase
   3 H2O + Beta-1,3/1,4-glucan (Barley, n=4, Glc beta1->3,4 Glc) => 4 D-Glucose  (cytosol)
   Genes: SJA_RS17890 or SJA_RS18390 or SJA_RS19525
2. Glucan hydrolysis by beta-1,4- and beta-1,3 glucosidase
   5 H2O + Beta-1,3/1,4-glucan (Barley, n=6, Glc beta1->3,4 Glc) => 6 D-Glucose  (cytosol)
   Genes: SJA_RS17890 or SJA_RS18390 or SJA_RS19525

Glyoxylate and dicarboxylate metabolism
1. Glyoxylate oxidase
   Glyoxylate + H2O + NAD+ => 2 H+ + NADH + Oxalate  (cytosol)
   Genes: SJA_RS06545 or adh

Glycerolipid metabolism
1. D-Glyceraldehyde dehydrogenase, EC 1.2.1.3
   D-Glyceraldehyde + H2O + NAD+ => (R)-Glycerate + 2 H+ + NADH  (cytosol)
   Genes: SJA_RS06545 or adh

Calvin cycle/Pentose phosphate pathway
1. Glyoxalase I; Ni-dependent, EC 4.4.1.5
   (R)-S-Lactoylglutathione <=> Reduced glutathione + Methylglyoxal  (cytosol)
   Genes: SJA_RS01605

Glutathione metabolism
1. Glutathione peridoxase, EC 1.11.1.9
   2 Reduced glutathione + Hydrogen peroxide => Oxidized glutathione + 2 H2O  (cytosol)
   Genes: SJA_RS10925
2. 5-Oxoproline amidohydrolase (ATP-hydrolysing) (ir), EC 3.5.2.9
   ATP + 2 H2O + 5-Oxoproline => ADP + L-Glutamate + H+ + Phosphate  (cytosol)
   Genes: SJA_RS08900 or SJA_RS08905

Respiratory chain
1. HYDA1
   2 H+ [cytosol] + H2 [extracellular space] + Menaquinone 6 [cytosol] => 2 H+ [extracellular space] + Menaquinol 6 [cytosol]

Energy Metabolism
1. Ferredoxin NADPH linked hydrogenase
   2 H2 + NADP+ + Ferredoxin (oxidized form 4:2) <=> 3 H+ + NADPH + Ferredoxin (reduced form 4:2)  (cytosol)

Laminarine Metabolism
1. Laminaribiase
   H2O + Laminaribiose => 2 D-Glucose  (cytosol)
   Genes: SJA_RS17890 or SJA_RS18390
2. Laminarinase (extracellular)
   14 H2O + Laminarin (n=30 repeat units, beta -1,3 glc) => 15 Laminaribiose  (extracellular space)
   Genes: SJA_RS19525

Photosynthesis
1. Mehler reaction, EC 1.6.3.2
   H+ + NADPH + 0.5 O2 => H2O + NADP+  (cytosol)
   Genes: SJA_RS16520

Inositol phosphate metabolism
1. Myo Inositol 1 phosphate synthase, EC 5.5.1.4
   D-Glucose 6-phosphate => 1D-myo-Inositol 1-phosphate  (cytosol)
   Genes: SJA_RS05220

Inositol Metabolism
1. Methylmalonate-semialdehyde dehydrogenase (malonic semialdehyde), EC 1.2.1.27
   CoA + Malonate semialdehyde + NAD+ => Acetyl-CoA + CO2 + NADH  (cytosol)
   Genes: SJA_RS16915

Propanoate metabolism
1. (S)-Methylmalonate semialdehyde:NAD+ oxidoreductase (CoA-propanoylating), EC 1.2.1.27
   CoA + NAD+ + (S)-Methylmalonate semialdehyde => CO2 + NADH + Propanoyl-CoA  (cytosol)
   Genes: SJA_RS16915

Other
1. Ammomnium proton dissociation
   H+ + Ammonia <=> Ammonium  (cytosol)
   Genes: none (spontaneous)

Biomass and maintenance functions
1. Nucleoside-triphosphatase (ATP), EC 3.6.4.9
   ATP + H2O => ADP + H+ + Phosphate  (cytosol)
   Genes: dnaK or SJA_RS15950
2. ATP maintenance requirement, EC 3.6.1.15, 3.6.1.3, 3.6.1.5
   ATP + H2O => ADP + H+ + Phosphate  (cytosol)
   Genes: none (spontaneous)

Photorespiration/Glyoxylate Degredation
1. Oxalate decarboxylase, EC 4.1.1.2
   H+ + Oxalate => CO2 + Formate  (cytosol)
   Genes: WP_013053690.1

Aromatic Acid Breakdown
1. Phenylacetic acid transport via outer membrane porin
   Phenylacetic acid [extracellular space] <=> Phenylacetic acid [periplasm]
   Genes: SJA_RS02815

Respiration
1. Polyphosphate kinase
   ATP + Diphosphate => ADP + Inorganic triphosphate  (cytosol)
   Genes: SJA_RS15525
2. Polyphosphate kinase
   ATP + Phosphate => ADP + Diphosphate  (cytosol)
   Genes: SJA_RS15525

Nucleotides and nucleic acids
1. Phosphoribosylformylglycinamidine synthase, EC 6.3.5.3
   ATP + N2-Formyl-N1-(5-phospho-D-ribosyl)glycinamide + L-Glutamine + H2O => ADP + 2-(Formamido)-N1-(5-phospho-D-ribosyl)acetamidine + L-Glutamate + 2 H+ + Phosphate  (cytosol)
   Genes: purQ and purS and purL
2. Uricase, EC 1.7.3.3
   2 H2O + O2 + Urate => Allantoin + CO2 + Hydrogen peroxide  (cytosol)

Vitamin B6 metabolism
1. Pyridoxine oxidase, EC 1.4.3.5
   O2 + Pyridoxine => Hydrogen peroxide + Pyridoxal  (cytosol)
   Genes: pdxH

Pentose and glucuronate interconversions
1. Ribitol transport in via proton symporter
   H+ [extracellular space] + Ribitol [extracellular space] => H+ [cytosol] + Ribitol [cytosol]
2. Ribitol dehydrogenase, EC 1.1.1.56
   NAD+ + Ribitol <=> H+ + NADH + D-Ribulose  (cytosol)
   Genes: SJA_RS12580

PEP-dependent transporter
1. D-sorbitol transport via PEP:Pyr PTS
   Phosphoenolpyruvate [cytosol] + D-Sorbitol [extracellular space] => Pyruvate [cytosol] + D-Sorbitol 6-phosphate [cytosol]

Secondary transporters
1. D sorbitol transport in via proton symport
   H+ [extracellular space] + D-Sorbitol [extracellular space] => H+ [cytosol] + D-Sorbitol [cytosol]

Cofactor Metabolism
1. SHCHCS
   Isochorismate + Succinic semialdehyde => 2-Succinyl-6-hydroxy-2,4-cyclohexadiene-1-carboxylate + Pyruvate  (cytosol)
2. SHCHF2
   Fe2+ + Sirohydrochlorin 2 => 2 H+ + Siroheme  (cytosol)
   Genes: rsmI

Oxidoreduction of electron transfer metabolites
1. Succinyl-coA reductase (NADPH), EC 1.2.1.76
   H+ + NADPH + Succinyl-CoA <=> CoA + NADP+ + Succinic semialdehyde  (cytosol)
   Genes: WP_041386939.1

SUC transport
1. Sucrose transport in via ABC transport
   ATP [cytosol] + H2O [cytosol] + Sucrose [extracellular space] => ADP [cytosol] + H+ [cytosol] + Phosphate [cytosol] + Sucrose [cytosol]

Lipopolysaccharide biosynthesis
1. DTDP-4-dehydrorhamnose reductase, EC 1.1.1.133
   DTDP-L-rhamnose + NADP+ <=> DTDP-4-dehydro-6-deoxy-L-mannose + H+ + NADPH  (cytosol)
   Genes: SJA_RS16760

Cofactor and Prosthetic Group Metabolism
1. Hydrogen peroxide reductase (thioredoxin), EC 1.11.1.16
   Hydrogen peroxide + Reduced thioredoxin => 2 H2O + Oxidized thioredoxin  (cytosol)
   Genes: SJA_RS10925 or (SJA_RS13760 and bcp) or (trxA and bcp)

Tryptophan metabolism
1. Tryptophan transaminase, EC 2.6.1.27
   2-Oxoglutarate + L-Tryptophan <=> L-Glutamate + Indolepyruvate  (cytosol)
   Genes: yczR

UREA CYCLE
1. Urease, EC 3.5.1.5
   2 H+ + H2O + Urea => CO2 + 2 Ammonium  (cytosol)
   Genes: SJA_RS04410 and ureC and SJA_RS04405